MapMan bin: Phytohormones > abscisic acid > synthesis > ABA3 xanthoxin oxidase molybdenum cofactor sulfurase
Species: Arabidopsis thaliana
Database: MapMan bin assignment (Mercator4 X4, Ensembl Plants 39)
Identifier: 11.1.1.6
Parent bin: Phytohormones > abscisic acid > synthesis

Genes assigned to this bin (1):
- ABA3 (molybdenum cofactor sulfurase (LOS5) (ABA3))
